Amino acid metabolism > degradation > cysteine > sulfur dioxygenase
Oryza alta, MapMan bin assignment (PLAZA 5.0)

Identifier: 4.2.6.2
Parent bin: Amino acid metabolism > degradation > cysteine

Genes assigned to this bin (2):
- GWHGAZTO004290
- GWHGAZTO056627
